Regulon: LPERR07G23520 targets
Species: Leersia perrieri
Database: PlantRegMap
Method: promoter motif matches that lie in conserved elements or pass the FunTFBS conservation filter

Targets with a functional binding site (FunTFBS) (50):
EPlLPEG00000000758, EPlLPEG00000001017, EPlLPEG00000001930, LPERR01G08120, LPERR01G24590, LPERR01G30280, LPERR02G05190, LPERR02G06290, LPERR02G07150, LPERR02G14510, LPERR03G00650, LPERR03G00890, LPERR03G20770, LPERR03G28670, LPERR03G28740, LPERR03G34780, LPERR04G13480, LPERR04G20110, LPERR05G01270, LPERR05G02320, LPERR05G10300, LPERR05G11550, LPERR05G17190, LPERR05G20350, LPERR05G21500,
LPERR06G05170, LPERR06G09210, LPERR06G10720, LPERR06G22340, LPERR07G01770, LPERR07G03490, LPERR07G03720, LPERR08G00560, LPERR08G02430, LPERR08G09420, LPERR08G09630, LPERR08G11010, LPERR08G18640, LPERR09G02010, LPERR09G02330, LPERR09G02720, LPERR09G04530, LPERR09G08360, LPERR10G02840, LPERR10G08570, LPERR11G00090, LPERR11G18220, LPERR12G02280, LPERR12G02620, LPERR12G02630

Targets with a motif in a conserved element (111):
LPERR01G03790 LPERR10G14030 LPERR01G36990 EPlLPEG00000000209 LPERR01G38360 LPERR03G02890 LPERR05G21110 LPERR03G29940 LPERR09G07880 LPERR02G05550 LPERR03G04190 LPERR02G04190 LPERR05G21590 LPERR10G12010 LPERR07G00860 LPERR03G20710 LPERR05G00930 LPERR06G21020 LPERR11G02620 LPERR07G07910 LPERR07G10620 LPERR06G19350 LPERR07G17630 LPERR07G21780 LPERR02G00920
LPERR07G00360 LPERR01G19330 LPERR02G21360 LPERR05G06580 LPERR01G21880 LPERR11G16030 LPERR07G07870 LPERR11G05690 LPERR01G16660 LPERR04G26000 LPERR01G05740 LPERR11G00970 LPERR08G19130 LPERR03G32900 LPERR01G37530 LPERR04G23420 LPERR12G05080 LPERR05G15450 LPERR07G05310 LPERR02G28720 LPERR09G14410 LPERR12G06210 LPERR07G17790 LPERR06G20970 LPERR03G32530
LPERR11G01370 LPERR05G03710 LPERR04G26300 LPERR01G33110 LPERR03G09370 LPERR08G05400 LPERR01G21280 LPERR03G13470 LPERR08G01580 LPERR04G16280 LPERR02G21820 LPERR01G10990 LPERR01G39790 LPERR12G08670 LPERR03G26860 LPERR01G32830 LPERR12G11360 LPERR02G00590 LPERR04G17400 LPERR03G09600 LPERR06G22580 LPERR04G25990 LPERR03G31340 LPERR03G06890 LPERR01G33150
LPERR07G17470 LPERR02G31040 LPERR03G07860 LPERR11G00810 LPERR06G20890 LPERR10G08650 LPERR07G16650 LPERR03G29920 LPERR06G01780 LPERR04G15930 LPERR03G15460 LPERR05G14040 LPERR04G12230 LPERR01G19130 LPERR10G10290 LPERR10G10010 LPERR02G00790 LPERR02G11730 LPERR08G13680 LPERR11G19080 LPERR04G24210 LPERR08G06590 LPERR12G03860 LPERR07G02370 LPERR05G00840
LPERR02G31310 LPERR11G11840 LPERR03G18810 LPERR10G06480 LPERR09G02670 LPERR12G06670 LPERR08G10700 LPERR02G02990 EPlLPEG00000000200 LPERR06G09150 LPERR05G02370
